Organism: Medicago truncatula
Source: MapMan bin assignment (PLAZA 5.0)

Genes assigned to this bin (1):
- Medtr1g110430

MapMan bin: Protein biosynthesis > aminoacyl-tRNA synthetase activities > glutamine-tRNA ligase
Identifier: 17.2.6
Parent bin: Protein biosynthesis > aminoacyl-tRNA synthetase activities
